Two-component system - Mucilaginibacter tundrae
KEGG pathway mtud02020
Organism: Mucilaginibacter tundrae (Prokaryotes > Bacteria > Bacteroidota > Mucilaginibacter)
Derived from the reference map by orthology, which does not show that the pathway is active here.
Only part of this genome's gene assignments is listed here.
Class: Environmental Information Processing > Signal transduction

Two-component signal transduction systems enable bacteria to sense, respond, and adapt to changes in their environment or in their intracellular state. Each two-component system consists of a sensor protein-histidine kinase (HK) and a response regulator (RR). In the prototypical two-component pathway, the sensor HK phosphorylates its own conserved His residue in response to a signal(s) in the environment. Subsequently, the phosphoryl group of HK is transferred onto a specific Asp residue on the RR. The activated RR can then effect changes in cellular physiology, often by regulating gene expression. Two-component pathways thus often enable cells to sense and respond to stimuli by inducing changes in transcription.

Genes:
* rpoN (HDF19_12235): RNA polymerase sigma-54 factor [K03092]
